# protein > synthesis > ribosomal RNA;protein > synthesis

Organism: Chlamydomonas reinhardtii
Source: MapMan bin assignment (MapMan 3, JGI v5.5)

protein > synthesis > ribosomal RNA;protein > synthesis > ribosome biogenesis (1):
- CHLRE_12g529500v5 (uncharacterized protein)

Parent bin: protein > synthesis > ribosomal RNA;protein
Child terms with annotated genes: protein > synthesis > ribosomal RNA;protein > synthesis > ribosome biogenesis (1)
